Organism: Rhododendron williamsianum. Proteins placed by automatic annotation (unreviewed entries).

Sub-pathway: AMP from adenine
Step 1 of 1: adenine phosphoribosyltransferase (EC 2.4.2.7). Genes: C3L33_15903 (A0A6A4LCB2), C3L33_10858 (A0A6A4LIQ5), C3L33_00354 (A0A6A4MDR7)
  AMP + diphosphate = 5-phospho-alpha-D-ribose 1-diphosphate + adenine [RHEA:16609]

Sub-pathway: AMP from adenosine
Step 1 of 1: adenosine kinase (EC 2.7.1.20). Genes: C3L33_20155 (A0A6A4KS07), C3L33_12399 (A0A6A4LE89)
  adenosine + ATP = AMP + ADP + H(+) [RHEA:20824]

Pathway: AMP biosynthesis via salvage pathway (purine metabolism) in Rhododendron williamsianum.
